Glyoxylate cycle in Rosellinia necatrix

Class: Carbohydrate metabolism. Proteins placed by automatic annotation (unreviewed entries).

Sub-pathway: (S)-malate from isocitrate
Step 2 of 2: malate synthase (EC 2.3.3.9). Genes: SAMD00023353_2300130 (A0A1W2TGL3)
  glyoxylate + acetyl-CoA + H2O = (S)-malate + CoA + H(+) [RHEA:18181]
